Organism: Brachypodium distachyon
Source: MapMan bin assignment (PLAZA 5.0)

Alpha-class (32):
LOC100836355, LOC100830411, LOC100844111, LOC100837589, LOC104581771, LOC100844161, LOC100822967, LOC100842115, LOC100837795, LOC100824475, LOC100823156, LOC100838813, LOC100831613, Bradi3g09960, LOC100822974, LOC100832524, LOC100837871, LOC100839117, LOC100845680, LOC100832835, LOC100843880, LOC100820912, LOC100833595, LOC100832347, LOC100839424,
LOC100840935, LOC100838202, LOC100839070, Bradi3g09930, LOC100840788, LOC100838352, LOC100831407

Alpha-like-class (4):
LOC100828765, LOC100829067, LOC100831621, LOC100836970

Beta-class (2):
- LOC100825525 (expansin-B16)
- LOC100834157 (expansin-B17)

Beta-like-class (1):
LOC100838269

MapMan bin: Cell wall organisation > cell wall proteins > expansin activities
Identifier: 21.4.2
Parent bin: Cell wall organisation > cell wall proteins
Child terms with annotated genes: Cell wall organisation > cell wall proteins > expansin activities > alpha-class expansin (32); Cell wall organisation > cell wall proteins > expansin activities > alpha-like-class expansin (4); Cell wall organisation > cell wall proteins > expansin activities > beta-class expansin (2); Cell wall organisation > cell wall proteins > expansin activities > beta-like-class expansin (1)
